Amoebiasis - Nomascus leucogenys (northern white-cheeked gibbon)
KEGG pathway nle05146
Organism: Nomascus leucogenys (northern white-cheeked gibbon) (Eukaryotes > Animals > Mammals > Primates)
The steps and any description are KEGG's general ones. This genome's genes are matched to them by orthology.
Class: Human Diseases > Infectious disease: parasitic

Interactions and regulation (reference wiring, genes placed by orthology)
* HSPB1/100606388 [HSPB1] indirectly inhibits NFKB1/RELA.
* GNAQ group (GNAQ, GNA11, GNA14, GNA15) indirectly activates PLCB1 group (PLCB1, PLCB4, PLCB3, PLCB2).
* PLCB1 group activates PRKCA/PRKCB/PRKCG via Diacylglycerol.
* GNAS/GNAL/115830355 [GNAS] indirectly activates ADCY1.
* IL1B activates IL1R1/IL1R2.
* IL1R1/IL1R2 indirectly activates NFKB1/RELA.
* The complex of CD14 + TLR2/TLR4 indirectly activates NFKB1/RELA.
* ITGB2/ITGAM activates PIK3R3 group (PIK3R3, PIK3R2, PIK3R1, PIK3CD, PIK3CB, PIK3CA).
* PIK3R3 group indirectly activates Hydrogen peroxide.
* PRDX1 inhibits Hydrogen peroxide.
* SERPINB9 group (SERPINB9, SERPINB6, SERPINB13, SERPINB10, 100597644 [SERPINB], 100601950 [SERPINB], 100602073 [SERPINB]) inhibits CTSG.

Genes
* PIK3CD (100580872): phosphatidylinositol 4,5-bisphosphate 3-kinase catalytic subunit delta isoform isoform X1 [K00922; EC 2.7.1.153]
* PIK3CB (100584384): phosphatidylinositol 4,5-bisphosphate 3-kinase catalytic subunit beta isoform isoform X1 [K00922; EC 2.7.1.153]
* PIK3CA (100588218): phosphatidylinositol 4,5-bisphosphate 3-kinase catalytic subunit alpha isoform [K00922; EC 2.7.1.153]
* CTSG (100591056): cathepsin G [K01319; EC 3.4.21.20]
* ARG2 (100589719): arginase-2, mitochondrial [K01476; EC 3.5.3.1]
* ARG1 (100603590): arginase-1 isoform X1 [K01476; EC 3.5.3.1]
* CASP3 (100585064): caspase-3 isoform X3 [K02187; EC 3.4.22.56]
* NFKB1 (100581655): nuclear factor NF-kappa-B p105 subunit isoform X1 [K02580]
* PIK3R3 (100591270): phosphatidylinositol 3-kinase regulatory subunit gamma isoform X1 [K02649]
* PIK3R2 (100599301): phosphatidylinositol 3-kinase regulatory subunit beta [K02649]
* PIK3R1 (100605788): phosphatidylinositol 3-kinase regulatory subunit alpha isoform X1 [K02649]
* PRKCA (100591651): protein kinase C alpha type isoform X1 [K02677; EC 2.7.11.13]
* TNF (100583968): tumor necrosis factor [K03156]
* C8A (100582717): complement component C8 alpha chain [K03997]
* C8B (100583059): complement component C8 beta chain isoform X2 [K03998]
* C8G (100605861): complement component C8 gamma chain isoform X2 [K03999]
* C9 (100593494): complement component C9 [K04000]
* PRKACA (100579779): cAMP-dependent protein kinase catalytic subunit alpha [K04345; EC 2.7.11.11]
* PRKACB (100583577): cAMP-dependent protein kinase catalytic subunit beta isoform X8 [K04345; EC 2.7.11.11]
* PRKACG (100607741): LOW QUALITY PROTEIN: cAMP-dependent protein kinase catalytic subunit gamma [K04345; EC 2.7.11.11]
* IL1R1 (100586658): interleukin-1 receptor type 1 [K04386]
* IL1R2 (100586097): interleukin-1 receptor type 2 [K04387]
* CD14 (100605324): monocyte differentiation antigen CD14 [K04391]
* 100606388: LOW QUALITY PROTEIN: heat shock protein beta-1 [K04455]
* HSPB1 (115831000): heat shock protein beta-1 [K04455]
* IL1B (100587357): interleukin-1 beta [K04519]
* GNAS (101176289): guanine nucleotide-binding protein G(s) subunit alpha isoform X7 [K04632]
* 115830355: neuroendocrine secretory protein 55 [K04632]
* GNAL (100597944): guanine nucleotide-binding protein G(olf) subunit alpha isoform X1 [K04633]
* GNAQ (100594473): guanine nucleotide-binding protein G(q) subunit alpha [K04634]
* GNA11 (100584446): guanine nucleotide-binding protein subunit alpha-11 [K04635]
* GNA14 (100593779): guanine nucleotide-binding protein subunit alpha-14 [K04636]
* GNA15 (100585103): guanine nucleotide-binding protein subunit alpha-15 [K04637]
* IFNG (100583022): interferon gamma [K04687]
* RELA (100588439): transcription factor p65 [K04735]
* IL6 (100586527): interleukin-6 isoform X2 [K05405]
* IL12A (100603245): interleukin-12 subunit alpha isoform X1 [K05406]
* 100579267: interleukin-12 subunit beta [K05425]
* 115837257: interleukin-12 subunit beta-like [K05425]
* CSF2 (100593532): granulocyte-macrophage colony-stimulating factor [K05427]
* IL10 (100580426): interleukin-10 [K05443]
* CXCL3 (100588392): C-X-C motif chemokine 3 [K05505]
* CXCL1 (100591876): growth-regulated alpha protein [K05505]
* CXCL2 (100592551): C-X-C motif chemokine 2 isoform X2 [K05505]
* LAMC1 (100607126): laminin subunit gamma-1 [K05635]
* LAMB1 (100581721): laminin subunit beta-1 [K05636]
* LAMA2 (100583654): laminin subunit alpha-2 [K05637]
* LAMA1 (100591959): laminin subunit alpha-1 [K05637]
* ACTN4 (100588862): alpha-actinin-4 isoform X2 [K05699]
* ACTN1 (100596303): alpha-actinin-1 isoform X1 [K05699]
* VCL (100583187): vinculin isoform X1 [K05700]
* FN1 (100601303): fibronectin isoform X2 [K05717]
* PLCB1 (100597115): 1-phosphatidylinositol 4,5-bisphosphate phosphodiesterase beta-1 isoform X1 [K05858; EC 3.1.4.11]
* PLCB4 (100600507): 1-phosphatidylinositol 4,5-bisphosphate phosphodiesterase beta-4 isoform X3 [K05858; EC 3.1.4.11]
* PLCB3 (100600865): 1-phosphatidylinositol 4,5-bisphosphate phosphodiesterase beta-3 [K05858; EC 3.1.4.11]
* PLCB2 (100606558): 1-phosphatidylinositol 4,5-bisphosphate phosphodiesterase beta-2 isoform X1 [K05858; EC 3.1.4.11]
* COL1A2 (100595865): collagen alpha-2(I) chain [K06236]
* COL1A1 (100604090): collagen alpha-1(I) chain [K06236]
* COL4A2 (100584285): collagen alpha-2(IV) chain [K06237]
* COL4A6 (100587255): collagen alpha-6(IV) chain isoform X3 [K06237]
* COL4A5 (100588259): collagen alpha-5(IV) chain [K06237]
* COL4A4 (100598507): collagen alpha-4(IV) chain [K06237]
* COL4A3 (100598848): collagen alpha-3(IV) chain [K06237]
* COL4A1 (100603791): collagen alpha-1(IV) chain isoform X1 [K06237]
* LAMA5 (100581144): laminin subunit alpha-5 isoform X1 [K06240]
* LAMA3 (100601935): laminin subunit alpha-3 isoform X1 [K06240]
* LAMA4 (100587786): laminin subunit alpha-4 [K06241]
* LAMB2 (100591482): laminin subunit beta-2 isoform X1 [K06243]
* LAMB3 (100593136): laminin subunit beta-3 [K06244]
* LAMB4 (100581377): laminin subunit beta-4 isoform X1 [K06245]
* LAMC2 (100581925): laminin subunit gamma-2 [K06246]
* LAMC3 (100602023): laminin subunit gamma-3 [K06247]
* CD1D (100597833): antigen-presenting glycoprotein CD1d isoform X1 [K06448]
* CD1A (100598522): T-cell surface glycoprotein CD1a isoform X1 [K06448]
* CD1C (100598860): T-cell surface glycoprotein CD1c [K06448]
* CD1B (100599192): T-cell surface glycoprotein CD1b [K06448]
* CD1E (100599526): T-cell surface glycoprotein CD1e, membrane-associated isoform X1 [K06448]
* ITGAM (100603969): integrin alpha-M [K06461]
* ITGB2 (100600337): integrin beta-2 isoform X1 [K06464]
* 100592223: immunoglobulin heavy chain [K06856]
* RAB5A (100585666): ras-related protein Rab-5A [K07887]
* RAB5B (100593361): ras-related protein Rab-5B [K07888]
* RAB5C (115830348): ras-related protein Rab-5C [K07889]
* RAB7A (100607787): ras-related protein Rab-7a isoform X1 [K07897; EC 3.6.5.2]
* RAB7B (100582036): ras-related protein Rab-7b isoform X1 [K07898]
* ADCY1 (100595636): adenylate cyclase type 1 [K08041; EC 4.6.1.1]
* CXCL8 (100586157): interleukin-8 [K10030]
* TLR2 (100604724): toll-like receptor 2 [K10159]
* TLR4 (100601154): toll-like receptor 4 isoform X1 [K10160]
* MUC2 (100580252): mucin-2 [K10955]
* NOS2 (100589003): nitric oxide synthase, inducible [K13241; EC 1.14.13.39]
* PRDX1 (100607562): peroxiredoxin-1 [K13279; EC 1.11.1.24]
* TGFB1 (100581386): transforming growth factor beta-1 proprotein isoform X2 [K13375]
* TGFB2 (100596183): transforming growth factor beta-2 proprotein isoform X1 [K13376]
* TGFB3 (100591391): transforming growth factor beta-3 proprotein [K13377]
* SERPINB9 (100596895): serpin B9 [K13963]
* SERPINB6 (100597574): serpin B6 isoform X1 [K13963]
* 100597644: LOW QUALITY PROTEIN: serpin B6-like [K13963]
* SERPINB13 (100601502): serpin B13 isoform X1 [K13963]
* 100601950: serpin B3 isoform X1 [K13963]
* 100602073: serpin B4 isoform X1 [K13963]
* SERPINB10 (115834738): serpin B10 [K13963]
* PRKCB (100590939): protein kinase C beta type isoform X2 [K19662; EC 2.7.11.13]
* PRKCG (100601464): protein kinase C gamma type [K19663; EC 2.7.11.13]
* COL3A1 (100587191): collagen alpha-1(III) chain [K19720]
